Regulon: DCAR_001722 targets
Species: Daucus carota
Database: PlantRegMap
Method: promoter scan with the factor's binding motif, no further support

Genes with the motif in their promoter (210):
DCAR_000363 DCAR_000465 DCAR_000521 DCAR_000667 DCAR_000843 DCAR_000883 DCAR_001224 DCAR_001822 DCAR_002272 DCAR_002421 DCAR_002554 DCAR_002648 DCAR_002654 DCAR_002656 DCAR_002800 DCAR_002993 DCAR_003162 DCAR_003701 DCAR_004183 DCAR_004411 DCAR_004595 DCAR_004904 DCAR_004991 DCAR_005267 DCAR_005268
DCAR_005271 DCAR_005546 DCAR_005547 DCAR_005571 DCAR_005635 DCAR_005817 DCAR_005978 DCAR_006123 DCAR_006366 DCAR_006426 DCAR_006448 DCAR_006572 DCAR_006620 DCAR_006635 DCAR_006734 DCAR_007068 DCAR_007191 DCAR_007222 DCAR_007513 DCAR_007523 DCAR_007535 DCAR_007537 DCAR_007956 DCAR_007966 DCAR_008126
DCAR_008834 DCAR_008962 DCAR_009339 DCAR_009452 DCAR_009817 DCAR_009850 DCAR_009953 DCAR_010044 DCAR_010116 DCAR_010118 DCAR_010195 DCAR_010324 DCAR_010401 DCAR_011113 DCAR_011226 DCAR_011506 DCAR_011561 DCAR_011933 DCAR_011991 DCAR_012046 DCAR_012296 DCAR_012303 DCAR_012601 DCAR_012604 DCAR_013112
DCAR_013201 DCAR_013261 DCAR_013355 DCAR_013760 DCAR_013855 DCAR_014015 DCAR_014058 DCAR_014095 DCAR_014139 DCAR_014191 DCAR_014241 DCAR_014828 DCAR_014832 DCAR_014894 DCAR_014895 DCAR_014944 DCAR_014984 DCAR_015084 DCAR_015191 DCAR_015734 DCAR_016239 DCAR_016257 DCAR_016297 DCAR_016413 DCAR_016488
DCAR_016750 DCAR_017126 DCAR_017189 DCAR_017452 DCAR_017455 DCAR_017634 DCAR_017703 DCAR_017756 DCAR_018038 DCAR_018049 DCAR_018328 DCAR_018469 DCAR_018470 DCAR_018629 DCAR_018810 DCAR_019074 DCAR_019870 DCAR_019920 DCAR_020090 DCAR_020151 DCAR_020230 DCAR_020248 DCAR_020390 DCAR_020460 DCAR_020541
DCAR_020591 DCAR_020643 DCAR_020705 DCAR_020805 DCAR_020979 DCAR_020980 DCAR_021149 DCAR_021317 DCAR_021427 DCAR_021555 DCAR_021641 DCAR_021794 DCAR_021912 DCAR_022571 DCAR_022751 DCAR_023572 DCAR_024069 DCAR_024202 DCAR_024406 DCAR_024467 DCAR_024666 DCAR_024720 DCAR_024905 DCAR_025186 DCAR_025284
DCAR_025385 DCAR_025435 DCAR_025436 DCAR_025526 DCAR_025592 DCAR_025623 DCAR_025690 DCAR_025772 DCAR_025837 DCAR_025872 DCAR_025874 DCAR_025923 DCAR_025993 DCAR_026033 DCAR_026041 DCAR_026314 DCAR_026326 DCAR_026331 DCAR_026395 DCAR_026635 DCAR_026804 DCAR_026983 DCAR_027155 DCAR_027184 DCAR_027261
DCAR_027352 DCAR_027475 DCAR_027487 DCAR_027661 DCAR_027723 DCAR_028568 DCAR_028684 DCAR_028801 DCAR_029372 DCAR_029400 DCAR_029566 DCAR_029738 DCAR_029965 DCAR_030147 DCAR_030329 DCAR_030365 DCAR_030617 DCAR_030686 DCAR_030788 DCAR_030824 DCAR_030873 DCAR_031049 DCAR_031157 DCAR_031354 DCAR_031619
DCAR_031782 DCAR_031812 DCAR_031857 DCAR_031994 DCAR_032193 DCAR_032205 DCAR_032258 DCAR_032275 DCAR_032279 DCAR_032464
